GMP biosynthesis in Kaistia soli DSM 19436

Class: Purine metabolism. Proteins placed by automatic annotation (unreviewed entries).

Sub-pathway: GMP from XMP (L-Gln route)
Step 1 of 1: GMP synthase (glutamine-hydrolyzing) (EC 6.3.5.2). Genes: guaA (SAMN02745157_3370, A0A1M5GDR7)
  XMP + L-glutamine + ATP + H2O = GMP + L-glutamate + AMP + diphosphate + 2 H(+) [RHEA:11680]
